Carbon fixation pathways in prokaryotes in Burkholderia aenigmatica
Subsystem of 2015348.3 (emmamglass/ProbioticsAndWomensHealth), a genome-scale metabolic model of Burkholderia aenigmatica. It holds 3 reactions and 10 genes.
The model file names no subsystems; reactions are grouped by the subsystem or pathway that their identifiers have in BiGG, VMH, KEGG or MetaCyc, so a group may be only a fragment of its pathway.
Identifiers like bmec:WJ16_19805 are KEGG genes, often of other species, which seem to stand in for this genome's matching genes.

1. (3S)-citramalyl-CoA hydro-lyase (mesaconyl-C4-CoA-forming), EC 4.2.1.153
   (E)-3-carboxybut-2-enoyl-CoA + H2O ⇌ L-Citramalyl-CoA  (cytosol)
   Genes: bmec:WJ16_19805 or bub:BW23_6273

2. Succinyl-Coa:Malate Coa-Transferase, EC 2.8.3.-, 2.8.3.22
   Succinyl-CoA + L-Malate ⇌ Malyl-CoA + Succinate  (cytosol)
   Genes: rca:Rcas_0909 or rrs:RoseRS_4176 or rca:Rcas_0910

3. Propanoyl-Coa:Nadp+ 2-Oxidoreductase, Nucleus, EC 1.3.1.-, 1.3.1.84
   NADP + Propionyl-CoA ⇌ NADPH + H+ + Acrylyl-CoA  (cytosol)
   Genes: bcon:NL30_16795 or pses:PSCI_5565 or msd:MYSTI_03692 or niy:FQ775_13560 or cfus:CYFUS_007357

Genes: bmec:WJ16_19805, bub:BW23_6273, rca:Rcas_0909, rrs:RoseRS_4176, rca:Rcas_0910, bcon:NL30_16795, pses:PSCI_5565, msd:MYSTI_03692, niy:FQ775_13560, cfus:CYFUS_007357